CTP biosynthesis via salvage pathway in Aspergillus brasiliensis CBS 101740

Class: Pyrimidine metabolism. Proteins placed by automatic annotation (unreviewed entries).

Sub-pathway: CTP from cytidine
Step 1 of 3: uridine/cytidine kinase (EC 2.7.1.48). Genes: ASPBRDRAFT_37414 (A0A1L9V2N7)
  cytidine + ATP = CMP + ADP + H(+) [RHEA:24674]
  uridine + ATP = UMP + ADP + H(+) [RHEA:16825]
